NAD(+) biosynthesis in Asanoa hainanensis

Class: Cofactor biosynthesis. Proteins placed by automatic annotation (unreviewed entries).

Sub-pathway: iminoaspartate from L-aspartate (oxidase route)
Step 1 of 1: L-aspartate oxidase (EC 1.4.3.16). Genes: SAMN05421812_13246 (A0A239PHQ0)
  L-aspartate + O2 = iminosuccinate + H2O2 [RHEA:25876]

Sub-pathway: nicotinate D-ribonucleotide from nicotinate
Step 1 of 1: nicotinate phosphoribosyltransferase (EC 6.3.4.21). Genes: SAMN05421812_102540 (A0A239ISG2)
  5-phospho-alpha-D-ribose 1-diphosphate + nicotinate + ATP + H2O = nicotinate beta-D-ribonucleotide + ADP + phosphate + diphosphate [RHEA:36163]

Sub-pathway: quinolinate from L-kynurenine
Step 2 of 3: kynureninase (EC 3.7.1.3). Genes: SAMN05421812_105471 (A0A239MJ37)
  3-hydroxy-L-kynurenine + H2O = 3-hydroxyanthranilate + L-alanine + H(+) [RHEA:25143]
  L-kynurenine + H2O = anthranilate + L-alanine + H(+) [RHEA:16813]

Sub-pathway: quinolinate from iminoaspartate
Step 1 of 1: quinolinate synthase (EC 2.5.1.72). Genes: nadA (SAMN05421812_10899, A0A239NB85)
  iminosuccinate + dihydroxyacetone phosphate = quinolinate + phosphate + 2 H2O + H(+) [RHEA:25888]

Sub-pathway: nicotinate D-ribonucleotide from quinolinate
Step 1 of 1: nicotinate-nucleotide diphosphorylase (carboxylating) (EC 2.4.2.19). Genes: SAMN05421812_13247 (A0A239PIF9)
  nicotinate beta-D-ribonucleotide + CO2 + diphosphate = quinolinate + 5-phospho-alpha-D-ribose 1-diphosphate + 2 H(+) [RHEA:12733]

Sub-pathway: deamido-NAD(+) from nicotinate D-ribonucleotide
Step 1 of 1: nicotinate-nucleotide adenylyltransferase (EC 2.7.7.18). Genes: nadD (SAMN05421812_105357, A0A239MEV2)
  nicotinate beta-D-ribonucleotide + ATP + H(+) = deamido-NAD(+) + diphosphate [RHEA:22860]

Sub-pathway: NAD(+) from deamido-NAD(+) (L-Gln route)
Step 1 of 1: NAD(+) synthase (glutamine-hydrolyzing) (EC 6.3.5.1). Genes: nadE (SAMN05421812_10835, A0A239N9X3)
  deamido-NAD(+) + L-glutamine + ATP + H2O = L-glutamate + AMP + diphosphate + NAD(+) + H(+) [RHEA:24384]

Sub-pathway: NAD(+) from deamido-NAD(+) (ammonia route)
Step 1 of 1: NAD(+) synthase (EC 6.3.1.5). Genes: nadE (SAMN05421812_10589, A0A239M3M8)
  deamido-NAD(+) + NH4(+) + ATP = AMP + diphosphate + NAD(+) + H(+) [RHEA:21188]
